EMBL GEMs Paenibacillus massiliensis 2301065 DSM 16942: Carbohydrates and related molecules
Organism: Paenibacillus massiliensis 2301065 DSM 16942
14 reactions and 13 genes.
The model file names no subsystems; reactions are grouped by the subsystem or pathway that their identifiers have in BiGG, VMH, KEGG or MetaCyc, so a group may be only a fragment of its pathway.

1. Arabinose reductase, EC 1.1.1.2, 1.1.1.21
   L-Arabinose + H+ + NADPH ⇌ NADP+ + L Arabinitol  (cytosol)
   Genes: WP_018884570.1 or WP_018888273.1

2. Beta glucosidase  cellobiose, EC 3.2.1.21, 3.2.1.74
   H2O + Cellobiose → 2 D-Glucose  (extracellular space)
   Genes: WP_018887987.1

3. Beta glucosidase  methyl alpha D glucoside, EC 3.2.1.21
   H2O + Alpha Methyl D glucoside → D-Glucose + Methanol  (extracellular space)
   Genes: WP_018887987.1

4. Beta glucosidase, EC 3.2.1.21
   H2O + Beta Methylglucoside → D-Glucose + Methanol  (extracellular space)
   Genes: WP_018887987.1

5. FORAMD, EC 3.5.1.49
   H2O + Formamide → Formate + Ammonium  (cytosol)

6. Glyoxalate carboligase, EC 4.1.1.47
   2 Glyoxylate + H+ → CO2 + 2 Hydroxy 3 oxopropanoate  (cytosol)

7. 2 hydroxy 3 oxopropionate reductase  NAD, EC 1.1.1, 1.1.1.60
   (R)-Glycerate + NAD+ ⇌ H+ + NADH + 2 Hydroxy 3 oxopropanoate  (cytosol)
   Genes: WP_081625264.1

8. Gluconokinase, EC 2.7.1.12
   ATP + D Gluconate → 6-Phospho-D-gluconate + ADP + H+  (cytosol)
   Genes: WP_018887157.1

9. Inositol catabolic reactions  lumped
   ATP + 2-Inosose → ADP + Dihydroxyacetone phosphate + 2 H+ + Malonate semialdehyde  (cytosol)

10. Alpha N arabinofuranosidase
   3 H2O + Alpha L Arabinan → 3 L-Arabinose  (extracellular space)
   Genes: WP_018886127.1 or WP_018886923.1

11. Methyl cis aconitase
   2-Methylcitrate ⇌ Methylisocitrate  (cytosol)

12. B phosphoglucomutase, EC 5.4.2.6
   Beta D glucose 6 phosphate ⇌ Beta D Glucose 1 phosphate  (cytosol)
   Genes: WP_026281304.1

13. Salicin 6 phosphate glucohydrolase, EC 3.2.1.86
   H2O + Salicin 6-phosphate → D-Glucose 6-phosphate + 2 Hydroxymethyl phenol  (cytosol)
   Genes: WP_018883516.1 or WP_018886855.1

14. Succinate dehydrogenase
   FADH2 [cytosol] + 2 H+ [extracellular space] + Menaquinone 7 [cytosol] → FAD [cytosol] + 2 H+ [cytosol] + Menaquinol 7 [cytosol]
   Genes: WP_018885570.1 and WP_018885571.1 and WP_025680175.1

Genes: WP_018884570.1, WP_018888273.1, WP_018887987.1, WP_018887157.1, WP_081625264.1, WP_018886127.1, WP_018886923.1, WP_026281304.1, WP_018883516.1, WP_018886855.1, WP_018885570.1, WP_018885571.1, WP_025680175.1